# Lipid metabolism > phytosterol metabolism > phytosterol C4-demethylation complex > methylsterol monooxygenase component SMO2

Organism: Zea mays
Source: MapMan bin assignment (MapMan store resource 537)

Genes assigned to this bin (2):
- LOC100281761 (C-4 methylsterol oxidase)
- LOC542766 (c-4 methylsterol oxidase)

Identifier: 5.5.2.2
Parent bin: Lipid metabolism > phytosterol metabolism > phytosterol C4-demethylation complex
